A KEGG organism pathway
Organism: Cutibacterium avidum (Prokaryotes > Bacteria > Actinomycetota > Cutibacterium)
The steps and any description are KEGG's general ones. This genome's genes are matched to them by orthology.

## Reactions
* L-Tyrosine <=> 3-(4-Hydroxyphenyl)pyruvate. L-Tyrosine + 2-Oxoglutarate <=> 3-(4-Hydroxyphenyl)pyruvate + L-Glutamate (R00734, EC 2.6.1.9). Catalysed by histidinol-phosphate aminotransferase: PALO_10425, PALO_05205.
* Tyramine => 4-Hydroxyphenylacetaldehyde. Tyramine + H2O + Oxygen <=> 4-Hydroxyphenylacetaldehyde + Ammonia + Hydrogen peroxide (R02382, EC 1.4.3.4). Catalysed by monoamine oxidase: PALO_09275.
* Maleylpyruvate <=> 3-Fumarylpyruvate (R03868, EC 5.2.1.4). Catalysed by maleylpyruvate isomerase: PALO_06855.
* Succinate semialdehyde => Succinate. Succinate semialdehyde + NAD+ + H2O <=> Succinate + NADH + H+ (R00713, EC 1.2.1.16). Catalysed by succinate-semialdehyde dehydrogenase / glutarate-semialdehyde dehydrogenase: PALO_10180.
* Succinate semialdehyde => Succinate. Succinate semialdehyde + NADP+ + H2O <=> Succinate + NADPH + H+ (R00714, EC 1.2.1.16, 1.2.1.79). Catalysed by succinate-semialdehyde dehydrogenase / glutarate-semialdehyde dehydrogenase: PALO_10180.
* Dopamine => 3,4-Dihydroxyphenylacetaldehyde. Dopamine + H2O + Oxygen <=> 3,4-Dihydroxyphenylacetaldehyde + Ammonia + Hydrogen peroxide (R04300, EC 1.4.3.4). Catalysed by monoamine oxidase: PALO_09275.
* 3-Methoxytyramine => 3-Methoxy-4-hydroxyphenylacetaldehyde. 3-Methoxytyramine + H2O + Oxygen <=> 3-Methoxy-4-hydroxyphenylacetaldehyde + Hydrogen peroxide + Ammonia (R04890, EC 1.4.3.4). Catalysed by monoamine oxidase: PALO_09275.
* L-Noradrenaline => 3,4-Dihydroxymandelaldehyde. L-Noradrenaline + H2O + Oxygen <=> 3,4-Dihydroxymandelaldehyde + Ammonia + Hydrogen peroxide (R02532, EC 1.4.3.4). Catalysed by monoamine oxidase: PALO_09275.
* L-Normetanephrine => 3-Methoxy-4-hydroxyphenylglycolaldehyde. L-Normetanephrine + H2O + Oxygen <=> 3-Methoxy-4-hydroxyphenylglycolaldehyde + Ammonia + Hydrogen peroxide (R04893, EC 1.4.3.4). Catalysed by monoamine oxidase: PALO_09275.
* L-Adrenaline => 3,4-Dihydroxymandelaldehyde. L-Adrenaline + H2O + Oxygen <=> 3,4-Dihydroxymandelaldehyde + Methylamine + Hydrogen peroxide (R02919, EC 1.4.3.4). Catalysed by monoamine oxidase: PALO_09275.
* L-Metanephrine => 3-Methoxy-4-hydroxyphenylglycolaldehyde. L-Metanephrine + H2O + Oxygen <=> 3-Methoxy-4-hydroxyphenylglycolaldehyde + Hydrogen peroxide + Methylamine (R04894, EC 1.4.3.4). Catalysed by monoamine oxidase: PALO_09275.

Name of this pathway: Tyrosine metabolism - Cutibacterium avidum
KEGG pathway pra00350
Class: Metabolism > Amino acid metabolism
